Pathway: One carbon pool by folate - Ruminococcaceae bacterium CPB6
KEGG pathway rbp00670
Organism: Ruminococcaceae bacterium CPB6 (Prokaryotes > Bacteria > Clostridia > unclassified Oscillospiraceae)
The steps and any description are KEGG's general ones. This genome's genes are matched to them by orthology.
Class: Metabolism > Metabolism of cofactors and vitamins

C1-unit interconversion, prokaryotes (module M00140, complete in this genome):
(1) Tetrahydrofolate <=> 5,10-Methylenetetrahydrofolate. 5,10-Methylenetetrahydrofolate + Glycine + H2O <=> Tetrahydrofolate + L-Serine (R00945, EC 2.1.2.1). Catalysed by glycine hydroxymethyltransferase: glyA (B6259_04210).
(2) 5,10-Methylenetetrahydrofolate <=> 5,10-Methenyltetrahydrofolate. 5,10-Methylenetetrahydrofolate + NADP+ <=> 5,10-Methenyltetrahydrofolate + NADPH (R01220, EC 1.5.1.5). Catalysed by methylenetetrahydrofolate dehydrogenase (NADP+) / methenyltetrahydrofolate cyclohydrolase: B6259_06175.
(3) 5,10-Methenyltetrahydrofolate <=> 10-Formyltetrahydrofolate. 5,10-Methenyltetrahydrofolate + H2O <=> 10-Formyltetrahydrofolate + H+ (R01655, EC 3.5.4.9). Catalysed by methylenetetrahydrofolate dehydrogenase (NADP+) / methenyltetrahydrofolate cyclohydrolase: B6259_06175.
(4) 10-Formyltetrahydrofolate <=> Tetrahydrofolate. Tetrahydrofolate + Formate + ATP <=> ADP + Orthophosphate + 10-Formyltetrahydrofolate (R00943, EC 6.3.4.3). Catalysed by formate--tetrahydrofolate ligase: B6259_03495.

Further reactions:
* L-Methionine => S-Adenosyl-L-methionine. Orthophosphate + Diphosphate + S-Adenosyl-L-methionine <=> ATP + L-Methionine + H2O (R00177, EC 2.5.1.6). Catalysed by S-adenosylmethionine synthetase: B6259_02420.
* 5-Methyltetrahydrofolate <=> Tetrahydrofolate. 5-Methyltetrahydrofolate + L-Homocysteine <=> Tetrahydrofolate + L-Methionine (R00946, EC 2.1.1.13). Catalysed by 5-methyltetrahydrofolate--homocysteine methyltransferase: B6259_03520.
* 5,10-Methylenetetrahydrofolate <=> Tetrahydrofolate. 5,10-Methylenetetrahydrofolate + dUMP + NADPH + H+ <=> Tetrahydrofolate + dTMP + NADP+ (R06613, EC 2.1.1.148). Catalysed by thymidylate synthase (FAD): B6259_02885.
* 5,10-Methylenetetrahydrofolate => 5-Methyltetrahydrofolate. 5-Methyltetrahydrofolate + NAD+ <=> 5,10-Methylenetetrahydrofolate + NADH + H+ (R07168, EC 1.5.1.54). Catalysed by methylenetetrahydrofolate reductase (NADH): B6259_03865.
* Folinic acid => 5,10-Methenyltetrahydrofolate. ATP + Folinic acid + H+ <=> ADP + Orthophosphate + 5,10-Methenyltetrahydrofolate (R02301, EC 6.3.3.2). Catalysed by 5-formyltetrahydrofolate cyclo-ligase: B6259_02900.
* 5,10-Methenyltetrahydrofolate => Tetrahydrofolate. 5'-Phosphoribosylglycinamide + 5,10-Methenyltetrahydrofolate + H2O <=> 5'-Phosphoribosyl-N-formylglycinamide + Tetrahydrofolate (R04326, EC 2.1.2.2). Catalysed by phosphoribosylglycinamide formyltransferase 1: B6259_08335.
* 10-Formyltetrahydrofolate <=> Tetrahydrofolate. 10-Formyltetrahydrofolate + 5'-Phosphoribosylglycinamide <=> Tetrahydrofolate + 5'-Phosphoribosyl-N-formylglycinamide (R04325, EC 2.1.2.2). Catalysed by phosphoribosylglycinamide formyltransferase 1: B6259_08335.
* 10-Formyltetrahydrofolate <=> Tetrahydrofolate. 10-Formyltetrahydrofolate + 1-(5'-Phosphoribosyl)-5-amino-4-imidazolecarboxamide <=> Tetrahydrofolate + 1-(5'-Phosphoribosyl)-5-formamido-4-imidazolecarboxamide (R04560, EC 2.1.2.3). Catalysed by phosphoribosylaminoimidazolecarboxamide formyltransferase / IMP cyclohydrolase: B6259_08325.

Modules complete in this genome:
* C1-unit interconversion, prokaryotes (M00140)
